# Staphylococcus saprophyticus GDY8P168P

Carbohydrate-active enzymes of this genome, by CAZy family (locus or protein name [GenBank protein]).
Taxonomy ID: 29385
Lineage: cellular organisms; Bacteria; Bacillati; Bacillota; Bacilli; Caryophanales; Staphylococcaceae; Staphylococcus
Glycoside Hydrolases (GH) in 18 proteins; GlycosylTransferases (GT) in 23 proteins; Carbohydrate Esterases (CE) in 2 proteins; Carbohydrate-Binding Modules (CBM) in 5 proteins

GH1
  I7831_03420 (fragment) [QPW18521.1]
  I7831_04690 (fragment) [QPW18538.1]
GH2
  I7831_03265 [QPW17907.1]
GH13
  I7831_01190 (TreC) [QPW17549.1]
  I7831_09205 [QPW16629.1]
GH25
  I7831_01950 [QPW17680.1]
GH32
  I7831_06985 [QPW16243.1]
GH73
  I7831_07900 [QPW16381.1]
  I7831_11435 [QPW17055.1]
  I7831_02875 [QPW17846.1]
  I7831_13085 [QPW18614.1]
  I7831_05760 [QPW18349.1]
GH170
  I7831_05720 [QPW18341.1]
GHnc
  I7831_03385 [QPW17928.1]
  I7831_03390 [QPW17929.1]
  I7831_05170 [QPW18236.1]
  I7831_06720 [QPW16197.1]
  I7831_04365 [QPW18100.1]
GT1
  I7831_02380 [QPW17759.1]
GT2
  I7831_03335 [QPW17918.1]
  I7831_03800 [QPW17997.1]
  I7831_12745 [QPW17301.1]
  I7831_02980 [QPW17864.1]
  I7831_10890 [QPW16954.1]
  I7831_12260 [QPW18576.1]
  I7831_00065 [QPW17363.1]
  I7831_04565 [QPW18132.1]
GT4
  I7831_03350 (GtfA) [QPW17921.1]
  I7831_02620 [QPW17800.1]
  I7831_05435 [QPW18287.1]
  I7831_02635 [QPW17803.1]
  I7831_09405 (BshA) [QPW16667.1]
GT8
  I7831_03355 (GtfB) [QPW17922.1]
GT26
  I7831_00085 [QPW17367.1]
GT28
  I7831_11570 [QPW17079.1]
  I7831_09585 [QPW16702.1]
GT51
  I7831_09445 [QPW16675.1]
  I7831_08100 [QPW16419.1]
  I7831_07370 (SgtB) [QPW16317.1]
GT119
  I7831_06775 [QPW16207.1]
  I7831_11115 [QPW16993.1]
CE9
  I7831_12760 (NagA) [QPW17304.1]
CEnc
  I7831_00640 [QPW17465.1]
CBM50
  I7831_09305 (EbpS) [QPW16648.1]
CBM50+CBM50
  I7831_12960 [QPW17342.1]
  I7831_12495 [QPW17254.1]
CBM50+CBM50+CBM50
  I7831_01540 [QPW17612.1]
  I7831_01245 [QPW17559.1]